One subsystem of ecModel_batch_improved (Yeast-Species-GEMs, ec_Naumovozyma_castellii_GEM), a genome-scale metabolic model of Naumovozyma castellii: 973 reactions and 40 genes (part 8 of 8).

reaction | equation | compartment | EC | gene rule | PMID
MLCL (1-18:1, 2-16:1, 4-18:1):PC (1-18:0, 2-18:1) acyltransferase, mitochondrial membrane | monolysocardiolipin (1-18:1, 2-16:1, 4-18:1) + phosphatidylcholine (1-18:0, 2-18:1) -> 1-acylglycerophosphocholine (18:0) + cardiolipin (1-18:1, 2-16:1, 3-18:1, 4-18:1) | mitochondrial membrane | 2.3.1.23 | G0VH57_NAUCC | -
MLCL (1-16:0, 2-16:1, 4-18:1):PC (1-18:0, 2-18:1) acyltransferase, mitochondrial membrane (reversible) | 1-acylglycerophosphocholine (18:0) + cardiolipin (1-16:0, 2-16:1, 3-18:1, 4-18:1) -> monolysocardiolipin (1-16:0, 2-16:1, 4-18:1) + phosphatidylcholine (1-18:0, 2-18:1) | mitochondrial membrane | 2.3.1.23 | G0VH57_NAUCC | -
MLCL (1-18:0, 2-16:1, 4-18:1):PC (1-18:0, 2-18:1) acyltransferase, mitochondrial membrane | monolysocardiolipin (1-18:0, 2-16:1, 4-18:1) + phosphatidylcholine (1-18:0, 2-18:1) -> 1-acylglycerophosphocholine (18:0) + cardiolipin (1-18:0, 2-16:1, 3-18:1, 4-18:1) | mitochondrial membrane | 2.3.1.23 | G0VH57_NAUCC | -
MLCL (1-16:1, 2-16:1, 4-18:1):PC (1-18:0, 2-18:1) acyltransferase, mitochondrial membrane (reversible) | 1-acylglycerophosphocholine (18:0) + cardiolipin (1-16:1, 2-16:1, 3-18:1, 4-18:1) -> monolysocardiolipin (1-16:1, 2-16:1, 4-18:1) + phosphatidylcholine (1-18:0, 2-18:1) | mitochondrial membrane | 2.3.1.23 | G0VH57_NAUCC | -
MLCL (1-16:0, 2-18:1, 4-18:1):PC (1-18:0, 2-18:1) acyltransferase, mitochondrial membrane | monolysocardiolipin (1-16:0, 2-18:1, 4-18:1) + phosphatidylcholine (1-18:0, 2-18:1) -> 1-acylglycerophosphocholine (18:0) + cardiolipin (1-16:0, 2-18:1, 3-18:1, 4-18:1) | mitochondrial membrane | 2.3.1.23 | G0VH57_NAUCC | -
MLCL (1-18:0, 2-16:1, 4-18:1):PC (1-18:0, 2-18:1) acyltransferase, mitochondrial membrane (reversible) | 1-acylglycerophosphocholine (18:0) + cardiolipin (1-18:0, 2-16:1, 3-18:1, 4-18:1) -> monolysocardiolipin (1-18:0, 2-16:1, 4-18:1) + phosphatidylcholine (1-18:0, 2-18:1) | mitochondrial membrane | 2.3.1.23 | G0VH57_NAUCC | -
MLCL (1-16:1, 2-18:1, 4-18:1):PC (1-18:0, 2-18:1) acyltransferase, mitochondrial membrane | monolysocardiolipin (1-16:1, 2-18:1, 4-18:1) + phosphatidylcholine (1-18:0, 2-18:1) -> 1-acylglycerophosphocholine (18:0) + cardiolipin (1-16:1, 2-18:1, 3-18:1, 4-18:1) | mitochondrial membrane | 2.3.1.23 | G0VH57_NAUCC | -
MLCL (1-18:1, 2-16:1, 4-18:1):PC (1-18:0, 2-18:1) acyltransferase, mitochondrial membrane (reversible) | 1-acylglycerophosphocholine (18:0) + cardiolipin (1-18:1, 2-16:1, 3-18:1, 4-18:1) -> monolysocardiolipin (1-18:1, 2-16:1, 4-18:1) + phosphatidylcholine (1-18:0, 2-18:1) | mitochondrial membrane | 2.3.1.23 | G0VH57_NAUCC | -
MLCL (1-18:1, 2-16:1, 4-18:1):PC (1-18:1, 2-18:1) acyltransferase, mitochondrial membrane | monolysocardiolipin (1-18:1, 2-16:1, 4-18:1) + phosphatidylcholine (1-18:1, 2-18:1) -> 1-acylglycerophosphocholine (18:1) + cardiolipin (1-18:1, 2-16:1, 3-18:1, 4-18:1) | mitochondrial membrane | 2.3.1.23 | G0VH57_NAUCC | -
MLCL (1-16:0, 2-18:1, 4-18:1):PC (1-18:1, 2-16:1) acyltransferase, mitochondrial membrane (reversible) | cardiolipin (1-16:0, 2-18:1, 3-16:1, 4-18:1) + 1-acylglycerophosphocholine (18:1) -> monolysocardiolipin (1-16:0, 2-18:1, 4-18:1) + phosphatidylcholine (1-18:1, 2-16:1) | mitochondrial membrane | 2.3.1.23 | G0VH57_NAUCC | -
MLCL (1-16:0, 2-18:1, 4-18:1):PC (1-16:0, 2-16:1) acyltransferase, mitochondrial membrane | monolysocardiolipin (1-16:0, 2-18:1, 4-18:1) + phosphatidylcholine (1-16:0, 2-16:1) -> cardiolipin (1-16:0, 2-18:1, 3-16:1, 4-18:1) + 1-acylglycerophosphocholine (16:0) | mitochondrial membrane | 2.3.1.23 | G0VH57_NAUCC | -
CL (1-16:0, 2-18:1, 3-16:1, 4-18:1) phospholipase (1-position), mitochondrial membrane | H2O + cardiolipin (1-16:0, 2-18:1, 3-16:1, 4-18:1) -> H+ + palmitate + monolysocardiolipin (2-18:1, 3-16:1, 4-18:1) | mitochondrial membrane | 3.5.1.- | G0VF91_NAUCC | -
MLCL (1-16:0, 2-18:1, 4-18:1):PC (1-16:0, 2-16:1) acyltransferase, mitochondrial membrane (reversible) | cardiolipin (1-16:0, 2-18:1, 3-16:1, 4-18:1) + 1-acylglycerophosphocholine (16:0) -> monolysocardiolipin (1-16:0, 2-18:1, 4-18:1) + phosphatidylcholine (1-16:0, 2-16:1) | mitochondrial membrane | 2.3.1.23 | G0VH57_NAUCC | -
MLCL (1-16:0, 2-18:1, 4-18:1):PC (1-16:1, 2-16:1) acyltransferase, mitochondrial membrane | monolysocardiolipin (1-16:0, 2-18:1, 4-18:1) + phosphatidylcholine (1-16:1, 2-16:1) -> cardiolipin (1-16:0, 2-18:1, 3-16:1, 4-18:1) + 1-acylglycerophosphocholine (16:1) | mitochondrial membrane | 2.3.1.23 | G0VH57_NAUCC | -
MLCL (1-16:0, 2-18:1, 4-18:1):PC (1-16:1, 2-16:1) acyltransferase, mitochondrial membrane (reversible) | cardiolipin (1-16:0, 2-18:1, 3-16:1, 4-18:1) + 1-acylglycerophosphocholine (16:1) -> monolysocardiolipin (1-16:0, 2-18:1, 4-18:1) + phosphatidylcholine (1-16:1, 2-16:1) | mitochondrial membrane | 2.3.1.23 | G0VH57_NAUCC | -
MLCL (1-16:0, 2-18:1, 4-18:1):PC (1-18:0, 2-16:1) acyltransferase, mitochondrial membrane | monolysocardiolipin (1-16:0, 2-18:1, 4-18:1) + phosphatidylcholine (1-18:0, 2-16:1) -> cardiolipin (1-16:0, 2-18:1, 3-16:1, 4-18:1) + 1-acylglycerophosphocholine (18:0) | mitochondrial membrane | 2.3.1.23 | G0VH57_NAUCC | -
MLCL (1-16:0, 2-18:1, 4-18:1):PC (1-18:0, 2-16:1) acyltransferase, mitochondrial membrane (reversible) | cardiolipin (1-16:0, 2-18:1, 3-16:1, 4-18:1) + 1-acylglycerophosphocholine (18:0) -> monolysocardiolipin (1-16:0, 2-18:1, 4-18:1) + phosphatidylcholine (1-18:0, 2-16:1) | mitochondrial membrane | 2.3.1.23 | G0VH57_NAUCC | -
MLCL (1-16:0, 2-18:1, 4-18:1):PC (1-18:1, 2-16:1) acyltransferase, mitochondrial membrane | monolysocardiolipin (1-16:0, 2-18:1, 4-18:1) + phosphatidylcholine (1-18:1, 2-16:1) -> cardiolipin (1-16:0, 2-18:1, 3-16:1, 4-18:1) + 1-acylglycerophosphocholine (18:1) | mitochondrial membrane | 2.3.1.23 | G0VH57_NAUCC | -
MLCL (1-16:0, 2-18:1, 4-18:1):PC (1-18:1, 2-18:1) acyltransferase, mitochondrial membrane (reversible) | 1-acylglycerophosphocholine (18:1) + cardiolipin (1-16:0, 2-18:1, 3-18:1, 4-18:1) -> monolysocardiolipin (1-16:0, 2-18:1, 4-18:1) + phosphatidylcholine (1-18:1, 2-18:1) | mitochondrial membrane | 2.3.1.23 | G0VH57_NAUCC | -
MLCL (1-16:0, 2-18:1, 4-18:1):PC (1-16:0, 2-18:1) acyltransferase, mitochondrial membrane | monolysocardiolipin (1-16:0, 2-18:1, 4-18:1) + phosphatidylcholine (1-16:0, 2-18:1) -> 1-acylglycerophosphocholine (16:0) + cardiolipin (1-16:0, 2-18:1, 3-18:1, 4-18:1) | mitochondrial membrane | 2.3.1.23 | G0VH57_NAUCC | -
MLCL (1-18:0, 2-16:1, 4-18:1):PC (1-16:0, 2-18:1) acyltransferase, mitochondrial membrane (reversible) | 1-acylglycerophosphocholine (16:0) + cardiolipin (1-18:0, 2-16:1, 3-18:1, 4-18:1) -> monolysocardiolipin (1-18:0, 2-16:1, 4-18:1) + phosphatidylcholine (1-16:0, 2-18:1) | mitochondrial membrane | 2.3.1.23 | G0VH57_NAUCC | -
MLCL (1-18:1, 2-16:1, 4-18:1):PC (1-16:0, 2-18:1) acyltransferase, mitochondrial membrane (reversible) | 1-acylglycerophosphocholine (16:0) + cardiolipin (1-18:1, 2-16:1, 3-18:1, 4-18:1) -> monolysocardiolipin (1-18:1, 2-16:1, 4-18:1) + phosphatidylcholine (1-16:0, 2-18:1) | mitochondrial membrane | 2.3.1.23 | G0VH57_NAUCC | -
MLCL (1-16:0, 2-18:1, 4-18:1):PC (1-16:0, 2-18:1) acyltransferase, mitochondrial membrane (reversible) | 1-acylglycerophosphocholine (16:0) + cardiolipin (1-16:0, 2-18:1, 3-18:1, 4-18:1) -> monolysocardiolipin (1-16:0, 2-18:1, 4-18:1) + phosphatidylcholine (1-16:0, 2-18:1) | mitochondrial membrane | 2.3.1.23 | G0VH57_NAUCC | -
MLCL (1-16:0, 2-18:1, 4-18:1):PC (1-16:1, 2-18:1) acyltransferase, mitochondrial membrane | monolysocardiolipin (1-16:0, 2-18:1, 4-18:1) + phosphatidylcholine (1-16:1, 2-18:1) -> 1-acylglycerophosphocholine (16:1) + cardiolipin (1-16:0, 2-18:1, 3-18:1, 4-18:1) | mitochondrial membrane | 2.3.1.23 | G0VH57_NAUCC | -
MLCL (1-18:0, 2-16:1, 4-18:1):PC (1-16:1, 2-18:1) acyltransferase, mitochondrial membrane (reversible) | 1-acylglycerophosphocholine (16:1) + cardiolipin (1-18:0, 2-16:1, 3-18:1, 4-18:1) -> monolysocardiolipin (1-18:0, 2-16:1, 4-18:1) + phosphatidylcholine (1-16:1, 2-18:1) | mitochondrial membrane | 2.3.1.23 | G0VH57_NAUCC | -
MLCL (1-16:1, 2-18:1, 4-18:1):PC (1-16:1, 2-18:1) acyltransferase, mitochondrial membrane | monolysocardiolipin (1-16:1, 2-18:1, 4-18:1) + phosphatidylcholine (1-16:1, 2-18:1) -> 1-acylglycerophosphocholine (16:1) + cardiolipin (1-16:1, 2-18:1, 3-18:1, 4-18:1) | mitochondrial membrane | 2.3.1.23 | G0VH57_NAUCC | -
MLCL (1-18:1, 2-16:1, 4-18:1):PC (1-16:1, 2-18:1) acyltransferase, mitochondrial membrane (reversible) | 1-acylglycerophosphocholine (16:1) + cardiolipin (1-18:1, 2-16:1, 3-18:1, 4-18:1) -> monolysocardiolipin (1-18:1, 2-16:1, 4-18:1) + phosphatidylcholine (1-16:1, 2-18:1) | mitochondrial membrane | 2.3.1.23 | G0VH57_NAUCC | -
MLCL (1-16:0, 2-18:1, 4-18:1):PC (1-16:1, 2-18:1) acyltransferase, mitochondrial membrane (reversible) | 1-acylglycerophosphocholine (16:1) + cardiolipin (1-16:0, 2-18:1, 3-18:1, 4-18:1) -> monolysocardiolipin (1-16:0, 2-18:1, 4-18:1) + phosphatidylcholine (1-16:1, 2-18:1) | mitochondrial membrane | 2.3.1.23 | G0VH57_NAUCC | -
MLCL (1-16:0, 2-18:1, 4-18:1):PC (1-18:1, 2-18:1) acyltransferase, mitochondrial membrane | monolysocardiolipin (1-16:0, 2-18:1, 4-18:1) + phosphatidylcholine (1-18:1, 2-18:1) -> 1-acylglycerophosphocholine (18:1) + cardiolipin (1-16:0, 2-18:1, 3-18:1, 4-18:1) | mitochondrial membrane | 2.3.1.23 | G0VH57_NAUCC | -
MLCL (1-16:1, 2-18:1, 4-18:1):PC (1-18:1, 2-18:1) acyltransferase, mitochondrial membrane (reversible) | 1-acylglycerophosphocholine (18:1) + cardiolipin (1-16:1, 2-18:1, 3-18:1, 4-18:1) -> monolysocardiolipin (1-16:1, 2-18:1, 4-18:1) + phosphatidylcholine (1-18:1, 2-18:1) | mitochondrial membrane | 2.3.1.23 | G0VH57_NAUCC | -
MLCL (1-16:1, 2-18:1, 4-18:1):PC (1-18:1, 2-18:1) acyltransferase, mitochondrial membrane | monolysocardiolipin (1-16:1, 2-18:1, 4-18:1) + phosphatidylcholine (1-18:1, 2-18:1) -> 1-acylglycerophosphocholine (18:1) + cardiolipin (1-16:1, 2-18:1, 3-18:1, 4-18:1) | mitochondrial membrane | 2.3.1.23 | G0VH57_NAUCC | -
MLCL (1-16:1, 2-18:1, 4-18:1):PC (1-16:0, 2-18:1) acyltransferase, mitochondrial membrane (reversible) | 1-acylglycerophosphocholine (16:0) + cardiolipin (1-16:1, 2-18:1, 3-18:1, 4-18:1) -> monolysocardiolipin (1-16:1, 2-18:1, 4-18:1) + phosphatidylcholine (1-16:0, 2-18:1) | mitochondrial membrane | 2.3.1.23 | G0VH57_NAUCC | -
MLCL (1-16:1, 2-18:1, 4-18:1):PC (1-16:1, 2-18:1) acyltransferase, mitochondrial membrane (reversible) | 1-acylglycerophosphocholine (16:1) + cardiolipin (1-16:1, 2-18:1, 3-18:1, 4-18:1) -> monolysocardiolipin (1-16:1, 2-18:1, 4-18:1) + phosphatidylcholine (1-16:1, 2-18:1) | mitochondrial membrane | 2.3.1.23 | G0VH57_NAUCC | -
MLCL (1-16:1, 2-18:1, 4-18:1):PC (1-18:0, 2-18:1) acyltransferase, mitochondrial membrane (reversible) | 1-acylglycerophosphocholine (18:0) + cardiolipin (1-16:1, 2-18:1, 3-18:1, 4-18:1) -> monolysocardiolipin (1-16:1, 2-18:1, 4-18:1) + phosphatidylcholine (1-18:0, 2-18:1) | mitochondrial membrane | 2.3.1.23 | G0VH57_NAUCC | -
MLCL (1-16:0, 2-18:1, 4-18:1):PC (1-18:0, 2-18:1) acyltransferase, mitochondrial membrane (reversible) | 1-acylglycerophosphocholine (18:0) + cardiolipin (1-16:0, 2-18:1, 3-18:1, 4-18:1) -> monolysocardiolipin (1-16:0, 2-18:1, 4-18:1) + phosphatidylcholine (1-18:0, 2-18:1) | mitochondrial membrane | 2.3.1.23 | G0VH57_NAUCC | -
CL (1-16:0, 2-16:1, 3-16:0, 4-16:1) phospholipase (3-position), mitochondrial membrane | H2O + cardiolipin (1-16:0, 2-16:1, 3-16:0, 4-16:1) -> H+ + palmitate + monolysocardiolipin (1-16:0, 2-16:1, 4-16:1) | mitochondrial membrane | 3.5.1.- | G0VF91_NAUCC | -
CL synthase (1-16:1, 2-16:1, 3-16:0, 4-16:1), mitochondrial membrane | CDP-diacylglycerol (1-16:1, 2-16:1) + phosphatidylglycerol (1-16:0, 2-16:1) -> H+ + CMP + cardiolipin (1-16:1, 2-16:1, 3-16:0, 4-16:1) | mitochondrial membrane | 2.7.8.41 | G0VG29_NAUCC | -
CL synthase (1-18:0, 2-16:1, 3-16:0, 4-16:1), mitochondrial membrane | CDP-diacylglycerol (1-18:0, 2-16:1) + phosphatidylglycerol (1-16:0, 2-16:1) -> H+ + CMP + cardiolipin (1-18:0, 2-16:1, 3-16:0, 4-16:1) | mitochondrial membrane | 2.7.8.41 | G0VG29_NAUCC | -
CL (1-18:0, 2-16:1, 3-16:0, 4-16:1) phospholipase (1-position), mitochondrial membrane | H2O + cardiolipin (1-18:0, 2-16:1, 3-16:0, 4-16:1) -> H+ + monolysocardiolipin (2-16:1, 3-16:0, 4-16:1) + stearate | mitochondrial membrane | 3.5.1.- | G0VF91_NAUCC | -
CL (1-18:0, 2-16:1, 3-16:0, 4-16:1) phospholipase (3-position), mitochondrial membrane | H2O + cardiolipin (1-18:0, 2-16:1, 3-16:0, 4-16:1) -> H+ + palmitate + monolysocardiolipin (1-18:0, 2-16:1, 4-16:1) | mitochondrial membrane | 3.5.1.- | G0VF91_NAUCC | -
CL synthase (1-18:1, 2-16:1, 3-16:0, 4-16:1), mitochondrial membrane | CDP-diacylglycerol (1-18:1, 2-16:1) + phosphatidylglycerol (1-16:0, 2-16:1) -> H+ + CMP + cardiolipin (1-18:1, 2-16:1, 3-16:0, 4-16:1) | mitochondrial membrane | 2.7.8.41 | G0VG29_NAUCC | -
CL synthase (1-16:0, 2-18:1, 3-16:0, 4-16:1), mitochondrial membrane | CDP-diacylglycerol (1-16:0, 2-18:1) + phosphatidylglycerol (1-16:0, 2-16:1) -> H+ + CMP + cardiolipin (1-16:0, 2-18:1, 3-16:0, 4-16:1) | mitochondrial membrane | 2.7.8.41 | G0VG29_NAUCC | -
CL (1-16:0, 2-18:1, 3-16:0, 4-16:1) phospholipase (1-position), mitochondrial membrane | H2O + cardiolipin (1-16:0, 2-18:1, 3-16:0, 4-16:1) -> H+ + palmitate + monolysocardiolipin (2-18:1, 3-16:0, 4-16:1) | mitochondrial membrane | 3.5.1.- | G0VF91_NAUCC | -
CL (1-16:0, 2-18:1, 3-16:0, 4-16:1) phospholipase (3-position), mitochondrial membrane | H2O + cardiolipin (1-16:0, 2-18:1, 3-16:0, 4-16:1) -> H+ + palmitate + monolysocardiolipin (1-16:0, 2-18:1, 4-16:1) | mitochondrial membrane | 3.5.1.- | G0VF91_NAUCC | -
CL synthase (1-16:1, 2-18:1, 3-16:0, 4-16:1), mitochondrial membrane | CDP-diacylglycerol (1-16:1, 2-18:1) + phosphatidylglycerol (1-16:0, 2-16:1) -> H+ + CMP + cardiolipin (1-16:1, 2-18:1, 3-16:0, 4-16:1) | mitochondrial membrane | 2.7.8.41 | G0VG29_NAUCC | -
PG phospholipase C (1-16:0, 2-16:1), mitochondrial membrane | H2O + phosphatidylglycerol (1-16:0, 2-16:1) -> H+ + glycerol 3-phosphate + diglyceride (1-16:0, 2-16:1) | mitochondrial membrane | 3.1.4.- | G0V5D2_NAUCC | -
phosphatidylglycerolphosphate synthase (1-16:0, 2-16:1), mitochondrial membrane (No1) | CDP-diacylglycerol (1-16:0, 2-16:1) [mitochondrial membrane] + glycerol 3-phosphate [mitochondrial membrane] + 0.00011871 prot_G0VDC7 [cytoplasm] -> H+ [mitochondrial membrane] + CMP [mitochondrial membrane] + 3-(3-sn-phosphatidyl)-sn-glycerol 1-phosphate (1-16:0, 2-16:1) [mitochondrial membrane] | several | - | G0VDC7_NAUCC | -
phosphatidylglycerolphosphate synthase (1-16:1, 2-16:1), mitochondrial membrane (No1) | CDP-diacylglycerol (1-16:1, 2-16:1) [mitochondrial membrane] + glycerol 3-phosphate [mitochondrial membrane] + 0.00011871 prot_G0VDC7 [cytoplasm] -> H+ [mitochondrial membrane] + CMP [mitochondrial membrane] + 3-(3-sn-phosphatidyl)-sn-glycerol 1-phosphate (1-16:1, 2-16:1) [mitochondrial membrane] | several | - | G0VDC7_NAUCC | -
PGP phosphatase (1-16:1, 2-16:1), mitochondrial membrane | 3-(3-sn-phosphatidyl)-sn-glycerol 1-phosphate (1-16:1, 2-16:1) + H2O -> phosphate + phosphatidylglycerol (1-16:1, 2-16:1) | mitochondrial membrane | 3.1.3.27 | G0VJ25_NAUCC | -
CL synthase (1-16:0, 2-16:1, 3-16:1, 4-16:1), mitochondrial membrane | CDP-diacylglycerol (1-16:0, 2-16:1) + phosphatidylglycerol (1-16:1, 2-16:1) -> H+ + CMP + cardiolipin (1-16:0, 2-16:1, 3-16:1, 4-16:1) | mitochondrial membrane | 2.7.8.41 | G0VG29_NAUCC | -
CL synthase (1-16:1, 2-16:1, 3-16:1, 4-16:1), mitochondrial membrane | CDP-diacylglycerol (1-16:1, 2-16:1) + phosphatidylglycerol (1-16:1, 2-16:1) -> H+ + CMP + cardiolipin (1-16:1, 2-16:1, 3-16:1, 4-16:1) | mitochondrial membrane | 2.7.8.41 | G0VG29_NAUCC | -
CL synthase (1-18:0, 2-16:1, 3-16:1, 4-16:1), mitochondrial membrane | CDP-diacylglycerol (1-18:0, 2-16:1) + phosphatidylglycerol (1-16:1, 2-16:1) -> H+ + CMP + cardiolipin (1-18:0, 2-16:1, 3-16:1, 4-16:1) | mitochondrial membrane | 2.7.8.41 | G0VG29_NAUCC | -
CL synthase (1-18:1, 2-16:1, 3-16:1, 4-16:1), mitochondrial membrane | CDP-diacylglycerol (1-18:1, 2-16:1) + phosphatidylglycerol (1-16:1, 2-16:1) -> H+ + CMP + cardiolipin (1-18:1, 2-16:1, 3-16:1, 4-16:1) | mitochondrial membrane | 2.7.8.41 | G0VG29_NAUCC | -
CL synthase (1-16:0, 2-18:1, 3-16:1, 4-16:1), mitochondrial membrane | CDP-diacylglycerol (1-16:0, 2-18:1) + phosphatidylglycerol (1-16:1, 2-16:1) -> H+ + CMP + cardiolipin (1-16:0, 2-18:1, 3-16:1, 4-16:1) | mitochondrial membrane | 2.7.8.41 | G0VG29_NAUCC | -
CL synthase (1-16:1, 2-18:1, 3-16:1, 4-16:1), mitochondrial membrane | CDP-diacylglycerol (1-16:1, 2-18:1) + phosphatidylglycerol (1-16:1, 2-16:1) -> H+ + CMP + cardiolipin (1-16:1, 2-18:1, 3-16:1, 4-16:1) | mitochondrial membrane | 2.7.8.41 | G0VG29_NAUCC | -
PG phospholipase C (1-16:1, 2-16:1), mitochondrial membrane | H2O + phosphatidylglycerol (1-16:1, 2-16:1) -> H+ + glycerol 3-phosphate + diglyceride (1-16:1, 2-16:1) | mitochondrial membrane | 3.1.4.- | G0V5D2_NAUCC | -
phosphatidylglycerolphosphate synthase (1-18:0, 2-16:1), mitochondrial membrane (No1) | CDP-diacylglycerol (1-18:0, 2-16:1) [mitochondrial membrane] + glycerol 3-phosphate [mitochondrial membrane] + 0.00011871 prot_G0VDC7 [cytoplasm] -> H+ [mitochondrial membrane] + CMP [mitochondrial membrane] + 3-(3-sn-phosphatidyl)-sn-glycerol 1-phosphate (1-18:0, 2-16:1) [mitochondrial membrane] | several | - | G0VDC7_NAUCC | -
PGP phosphatase (1-18:0, 2-16:1), mitochondrial membrane | 3-(3-sn-phosphatidyl)-sn-glycerol 1-phosphate (1-18:0, 2-16:1) + H2O -> phosphate + phosphatidylglycerol (1-18:0, 2-16:1) | mitochondrial membrane | 3.1.3.27 | G0VJ25_NAUCC | -
CL synthase (1-16:0, 2-16:1, 3-18:0, 4-16:1), mitochondrial membrane | CDP-diacylglycerol (1-16:0, 2-16:1) + phosphatidylglycerol (1-18:0, 2-16:1) -> H+ + CMP + cardiolipin (1-16:0, 2-16:1, 3-18:0, 4-16:1) | mitochondrial membrane | 2.7.8.41 | G0VG29_NAUCC | -
CL (1-16:0, 2-16:1, 3-18:0, 4-16:1) phospholipase (1-position), mitochondrial membrane | H2O + cardiolipin (1-16:0, 2-16:1, 3-18:0, 4-16:1) -> H+ + palmitate + monolysocardiolipin (2-16:1, 3-18:0, 4-16:1) | mitochondrial membrane | 3.5.1.- | G0VF91_NAUCC | -
CL (1-16:0, 2-16:1, 3-18:0, 4-16:1) phospholipase (3-position), mitochondrial membrane | H2O + cardiolipin (1-16:0, 2-16:1, 3-18:0, 4-16:1) -> H+ + stearate + monolysocardiolipin (1-16:0, 2-16:1, 4-16:1) | mitochondrial membrane | 3.5.1.- | G0VF91_NAUCC | -
CL synthase (1-16:1, 2-16:1, 3-18:0, 4-16:1), mitochondrial membrane | CDP-diacylglycerol (1-16:1, 2-16:1) + phosphatidylglycerol (1-18:0, 2-16:1) -> H+ + CMP + cardiolipin (1-16:1, 2-16:1, 3-18:0, 4-16:1) | mitochondrial membrane | 2.7.8.41 | G0VG29_NAUCC | -
CL synthase (1-18:0, 2-16:1, 3-18:0, 4-16:1), mitochondrial membrane | CDP-diacylglycerol (1-18:0, 2-16:1) + phosphatidylglycerol (1-18:0, 2-16:1) -> H+ + CMP + cardiolipin (1-18:0, 2-16:1, 3-18:0, 4-16:1) | mitochondrial membrane | 2.7.8.41 | G0VG29_NAUCC | -
CL (1-18:0, 2-16:1, 3-18:0, 4-16:1) phospholipase (1-position), mitochondrial membrane | H2O + cardiolipin (1-18:0, 2-16:1, 3-18:0, 4-16:1) -> H+ + monolysocardiolipin (2-16:1, 3-18:0, 4-16:1) + stearate | mitochondrial membrane | 3.5.1.- | G0VF91_NAUCC | -
CL (1-18:0, 2-16:1, 3-18:0, 4-16:1) phospholipase (3-position), mitochondrial membrane | H2O + cardiolipin (1-18:0, 2-16:1, 3-18:0, 4-16:1) -> H+ + stearate + monolysocardiolipin (1-18:0, 2-16:1, 4-16:1) | mitochondrial membrane | 3.5.1.- | G0VF91_NAUCC | -
CL synthase (1-18:1, 2-16:1, 3-18:0, 4-16:1), mitochondrial membrane | CDP-diacylglycerol (1-18:1, 2-16:1) + phosphatidylglycerol (1-18:0, 2-16:1) -> H+ + CMP + cardiolipin (1-18:1, 2-16:1, 3-18:0, 4-16:1) | mitochondrial membrane | 2.7.8.41 | G0VG29_NAUCC | -
CL synthase (1-16:0, 2-18:1, 3-18:0, 4-16:1), mitochondrial membrane | CDP-diacylglycerol (1-16:0, 2-18:1) + phosphatidylglycerol (1-18:0, 2-16:1) -> H+ + CMP + cardiolipin (1-16:0, 2-18:1, 3-18:0, 4-16:1) | mitochondrial membrane | 2.7.8.41 | G0VG29_NAUCC | -
CL (1-16:0, 2-18:1, 3-18:0, 4-16:1) phospholipase (1-position), mitochondrial membrane | H2O + cardiolipin (1-16:0, 2-18:1, 3-18:0, 4-16:1) -> H+ + palmitate + monolysocardiolipin (2-18:1, 3-18:0, 4-16:1) | mitochondrial membrane | 3.5.1.- | G0VF91_NAUCC | -
CL (1-16:0, 2-18:1, 3-18:0, 4-16:1) phospholipase (3-position), mitochondrial membrane | H2O + cardiolipin (1-16:0, 2-18:1, 3-18:0, 4-16:1) -> H+ + stearate + monolysocardiolipin (1-16:0, 2-18:1, 4-16:1) | mitochondrial membrane | 3.5.1.- | G0VF91_NAUCC | -
CL synthase (1-16:1, 2-18:1, 3-18:0, 4-16:1), mitochondrial membrane | CDP-diacylglycerol (1-16:1, 2-18:1) + phosphatidylglycerol (1-18:0, 2-16:1) -> H+ + CMP + cardiolipin (1-16:1, 2-18:1, 3-18:0, 4-16:1) | mitochondrial membrane | 2.7.8.41 | G0VG29_NAUCC | -
PG phospholipase C (1-18:0, 2-16:1), mitochondrial membrane | H2O + phosphatidylglycerol (1-18:0, 2-16:1) -> H+ + glycerol 3-phosphate + diglyceride (1-18:0, 2-16:1) | mitochondrial membrane | 3.1.4.- | G0V5D2_NAUCC | -
phosphatidylglycerolphosphate synthase (1-18:1, 2-16:1), mitochondrial membrane (No1) | CDP-diacylglycerol (1-18:1, 2-16:1) [mitochondrial membrane] + glycerol 3-phosphate [mitochondrial membrane] + 0.00011871 prot_G0VDC7 [cytoplasm] -> H+ [mitochondrial membrane] + CMP [mitochondrial membrane] + 3-(3-sn-phosphatidyl)-sn-glycerol 1-phosphate (1-18:1, 2-16:1) [mitochondrial membrane] | several | - | G0VDC7_NAUCC | -
PGP phosphatase (1-18:1, 2-16:1), mitochondrial membrane | 3-(3-sn-phosphatidyl)-sn-glycerol 1-phosphate (1-18:1, 2-16:1) + H2O -> phosphate + phosphatidylglycerol (1-18:1, 2-16:1) | mitochondrial membrane | 3.1.3.27 | G0VJ25_NAUCC | -
CL synthase (1-16:0, 2-16:1, 3-18:1, 4-16:1), mitochondrial membrane | CDP-diacylglycerol (1-16:0, 2-16:1) + phosphatidylglycerol (1-18:1, 2-16:1) -> H+ + CMP + cardiolipin (1-16:0, 2-16:1, 3-18:1, 4-16:1) | mitochondrial membrane | 2.7.8.41 | G0VG29_NAUCC | -
CL synthase (1-16:1, 2-16:1, 3-18:1, 4-16:1), mitochondrial membrane | CDP-diacylglycerol (1-16:1, 2-16:1) + phosphatidylglycerol (1-18:1, 2-16:1) -> H+ + CMP + cardiolipin (1-16:1, 2-16:1, 3-18:1, 4-16:1) | mitochondrial membrane | 2.7.8.41 | G0VG29_NAUCC | -
CL synthase (1-18:0, 2-16:1, 3-18:1, 4-16:1), mitochondrial membrane | CDP-diacylglycerol (1-18:0, 2-16:1) + phosphatidylglycerol (1-18:1, 2-16:1) -> H+ + CMP + cardiolipin (1-18:0, 2-16:1, 3-18:1, 4-16:1) | mitochondrial membrane | 2.7.8.41 | G0VG29_NAUCC | -
CL synthase (1-18:1, 2-16:1, 3-18:1, 4-16:1), mitochondrial membrane | CDP-diacylglycerol (1-18:1, 2-16:1) + phosphatidylglycerol (1-18:1, 2-16:1) -> H+ + CMP + cardiolipin (1-18:1, 2-16:1, 3-18:1, 4-16:1) | mitochondrial membrane | 2.7.8.41 | G0VG29_NAUCC | -
CL synthase (1-16:0, 2-18:1, 3-18:1, 4-16:1), mitochondrial membrane | CDP-diacylglycerol (1-16:0, 2-18:1) + phosphatidylglycerol (1-18:1, 2-16:1) -> H+ + CMP + cardiolipin (1-16:0, 2-18:1, 3-18:1, 4-16:1) | mitochondrial membrane | 2.7.8.41 | G0VG29_NAUCC | -
CL synthase (1-16:1, 2-18:1, 3-18:1, 4-16:1), mitochondrial membrane | CDP-diacylglycerol (1-16:1, 2-18:1) + phosphatidylglycerol (1-18:1, 2-16:1) -> H+ + CMP + cardiolipin (1-16:1, 2-18:1, 3-18:1, 4-16:1) | mitochondrial membrane | 2.7.8.41 | G0VG29_NAUCC | -
PG phospholipase C (1-18:1, 2-16:1), mitochondrial membrane | H2O + phosphatidylglycerol (1-18:1, 2-16:1) -> H+ + glycerol 3-phosphate + diglyceride (1-18:1, 2-16:1) | mitochondrial membrane | 3.1.4.- | G0V5D2_NAUCC | -
phosphatidylglycerolphosphate synthase (1-16:0, 2-18:1), mitochondrial membrane (No1) | CDP-diacylglycerol (1-16:0, 2-18:1) [mitochondrial membrane] + glycerol 3-phosphate [mitochondrial membrane] + 0.00011871 prot_G0VDC7 [cytoplasm] -> H+ [mitochondrial membrane] + CMP [mitochondrial membrane] + 3-(3-sn-phosphatidyl)-sn-glycerol 1-phosphate (1-16:0, 2-18:1) [mitochondrial membrane] | several | - | G0VDC7_NAUCC | -
PGP phosphatase (1-16:0, 2-18:1), mitochondrial membrane | 3-(3-sn-phosphatidyl)-sn-glycerol 1-phosphate (1-16:0, 2-18:1) + H2O -> phosphate + phosphatidylglycerol (1-16:0, 2-18:1) | mitochondrial membrane | 3.1.3.27 | G0VJ25_NAUCC | -
CL synthase (1-16:0, 2-16:1, 3-16:0, 4-18:1), mitochondrial membrane | CDP-diacylglycerol (1-16:0, 2-16:1) + phosphatidylglycerol (1-16:0, 2-18:1) -> H+ + CMP + cardiolipin (1-16:0, 2-16:1, 3-16:0, 4-18:1) | mitochondrial membrane | 2.7.8.41 | G0VG29_NAUCC | -
CL (1-16:0, 2-16:1, 3-16:0, 4-18:1) phospholipase (1-position), mitochondrial membrane | H2O + cardiolipin (1-16:0, 2-16:1, 3-16:0, 4-18:1) -> H+ + palmitate + monolysocardiolipin (2-16:1, 3-16:0, 4-18:1) | mitochondrial membrane | 3.5.1.- | G0VF91_NAUCC | -
CL (1-16:0, 2-16:1, 3-16:0, 4-18:1) phospholipase (3-position), mitochondrial membrane | H2O + cardiolipin (1-16:0, 2-16:1, 3-16:0, 4-18:1) -> H+ + palmitate + monolysocardiolipin (1-16:0, 2-16:1, 4-18:1) | mitochondrial membrane | 3.5.1.- | G0VF91_NAUCC | -
CL synthase (1-16:1, 2-16:1, 3-16:0, 4-18:1), mitochondrial membrane | CDP-diacylglycerol (1-16:1, 2-16:1) + phosphatidylglycerol (1-16:0, 2-18:1) -> H+ + CMP + cardiolipin (1-16:1, 2-16:1, 3-16:0, 4-18:1) | mitochondrial membrane | 2.7.8.41 | G0VG29_NAUCC | -
CL synthase (1-18:0, 2-16:1, 3-16:0, 4-18:1), mitochondrial membrane | CDP-diacylglycerol (1-18:0, 2-16:1) + phosphatidylglycerol (1-16:0, 2-18:1) -> H+ + CMP + cardiolipin (1-18:0, 2-16:1, 3-16:0, 4-18:1) | mitochondrial membrane | 2.7.8.41 | G0VG29_NAUCC | -
CL (1-18:0, 2-16:1, 3-16:0, 4-18:1) phospholipase (1-position), mitochondrial membrane | H2O + cardiolipin (1-18:0, 2-16:1, 3-16:0, 4-18:1) -> H+ + monolysocardiolipin (2-16:1, 3-16:0, 4-18:1) + stearate | mitochondrial membrane | 3.5.1.- | G0VF91_NAUCC | -
CL (1-18:0, 2-16:1, 3-16:0, 4-18:1) phospholipase (3-position), mitochondrial membrane | H2O + cardiolipin (1-18:0, 2-16:1, 3-16:0, 4-18:1) -> H+ + palmitate + monolysocardiolipin (1-18:0, 2-16:1, 4-18:1) | mitochondrial membrane | 3.5.1.- | G0VF91_NAUCC | -
CL synthase (1-18:1, 2-16:1, 3-16:0, 4-18:1), mitochondrial membrane | CDP-diacylglycerol (1-18:1, 2-16:1) + phosphatidylglycerol (1-16:0, 2-18:1) -> H+ + CMP + cardiolipin (1-18:1, 2-16:1, 3-16:0, 4-18:1) | mitochondrial membrane | 2.7.8.41 | G0VG29_NAUCC | -
CL synthase (1-16:0, 2-18:1, 3-16:0, 4-18:1), mitochondrial membrane | CDP-diacylglycerol (1-16:0, 2-18:1) + phosphatidylglycerol (1-16:0, 2-18:1) -> H+ + CMP + cardiolipin (1-16:0, 2-18:1, 3-16:0, 4-18:1) | mitochondrial membrane | 2.7.8.41 | G0VG29_NAUCC | -
CL (1-16:0, 2-18:1, 3-16:0, 4-18:1) phospholipase (1-position), mitochondrial membrane | H2O + cardiolipin (1-16:0, 2-18:1, 3-16:0, 4-18:1) -> H+ + palmitate + monolysocardiolipin (2-18:1, 3-16:0, 4-18:1) | mitochondrial membrane | 3.5.1.- | G0VF91_NAUCC | -
CL (1-16:0, 2-18:1, 3-16:0, 4-18:1) phospholipase (3-position), mitochondrial membrane | H2O + cardiolipin (1-16:0, 2-18:1, 3-16:0, 4-18:1) -> H+ + palmitate + monolysocardiolipin (1-16:0, 2-18:1, 4-18:1) | mitochondrial membrane | 3.5.1.- | G0VF91_NAUCC | -
CL synthase (1-16:1, 2-18:1, 3-16:0, 4-18:1), mitochondrial membrane | CDP-diacylglycerol (1-16:1, 2-18:1) + phosphatidylglycerol (1-16:0, 2-18:1) -> H+ + CMP + cardiolipin (1-16:1, 2-18:1, 3-16:0, 4-18:1) | mitochondrial membrane | 2.7.8.41 | G0VG29_NAUCC | -
PG phospholipase C (1-16:0, 2-18:1), mitochondrial membrane | H2O + phosphatidylglycerol (1-16:0, 2-18:1) -> H+ + glycerol 3-phosphate + diglyceride (1-16:0, 2-18:1) | mitochondrial membrane | 3.1.4.- | G0V5D2_NAUCC | -
phosphatidylglycerolphosphate synthase (1-16:1, 2-18:1), mitochondrial membrane (No1) | CDP-diacylglycerol (1-16:1, 2-18:1) [mitochondrial membrane] + glycerol 3-phosphate [mitochondrial membrane] + 0.00011871 prot_G0VDC7 [cytoplasm] -> H+ [mitochondrial membrane] + CMP [mitochondrial membrane] + 3-(3-sn-phosphatidyl)-sn-glycerol 1-phosphate (1-16:1, 2-18:1) [mitochondrial membrane] | several | - | G0VDC7_NAUCC | -
PGP phosphatase (1-16:1, 2-18:1), mitochondrial membrane | 3-(3-sn-phosphatidyl)-sn-glycerol 1-phosphate (1-16:1, 2-18:1) + H2O -> phosphate + phosphatidylglycerol (1-16:1, 2-18:1) | mitochondrial membrane | 3.1.3.27 | G0VJ25_NAUCC | -
CL synthase (1-16:0, 2-16:1, 3-16:1, 4-18:1), mitochondrial membrane | CDP-diacylglycerol (1-16:0, 2-16:1) + phosphatidylglycerol (1-16:1, 2-18:1) -> H+ + CMP + cardiolipin (1-16:0, 2-16:1, 3-16:1, 4-18:1) | mitochondrial membrane | 2.7.8.41 | G0VG29_NAUCC | -
CL synthase (1-16:1, 2-16:1, 3-16:1, 4-18:1), mitochondrial membrane | CDP-diacylglycerol (1-16:1, 2-16:1) + phosphatidylglycerol (1-16:1, 2-18:1) -> H+ + CMP + cardiolipin (1-16:1, 2-16:1, 3-16:1, 4-18:1) | mitochondrial membrane | 2.7.8.41 | G0VG29_NAUCC | -
CL synthase (1-18:0, 2-16:1, 3-16:1, 4-18:1), mitochondrial membrane | CDP-diacylglycerol (1-18:0, 2-16:1) + phosphatidylglycerol (1-16:1, 2-18:1) -> H+ + CMP + cardiolipin (1-18:0, 2-16:1, 3-16:1, 4-18:1) | mitochondrial membrane | 2.7.8.41 | G0VG29_NAUCC | -
CL synthase (1-18:1, 2-16:1, 3-16:1, 4-18:1), mitochondrial membrane | CDP-diacylglycerol (1-18:1, 2-16:1) + phosphatidylglycerol (1-16:1, 2-18:1) -> H+ + CMP + cardiolipin (1-18:1, 2-16:1, 3-16:1, 4-18:1) | mitochondrial membrane | 2.7.8.41 | G0VG29_NAUCC | -
CL synthase (1-16:0, 2-18:1, 3-16:1, 4-18:1), mitochondrial membrane | CDP-diacylglycerol (1-16:0, 2-18:1) + phosphatidylglycerol (1-16:1, 2-18:1) -> H+ + CMP + cardiolipin (1-16:0, 2-18:1, 3-16:1, 4-18:1) | mitochondrial membrane | 2.7.8.41 | G0VG29_NAUCC | -
CL synthase (1-16:1, 2-18:1, 3-16:1, 4-18:1), mitochondrial membrane | CDP-diacylglycerol (1-16:1, 2-18:1) + phosphatidylglycerol (1-16:1, 2-18:1) -> H+ + CMP + cardiolipin (1-16:1, 2-18:1, 3-16:1, 4-18:1) | mitochondrial membrane | 2.7.8.41 | G0VG29_NAUCC | -
PG phospholipase C (1-16:1, 2-18:1), mitochondrial membrane | H2O + phosphatidylglycerol (1-16:1, 2-18:1) -> H+ + glycerol 3-phosphate + diglyceride (1-16:1, 2-18:1) | mitochondrial membrane | 3.1.4.- | G0V5D2_NAUCC | -
CDP-diacylglycerol synthase (1-16:0, 2-16:1), mitochondrial membrane (No1) | phosphatidate (1-16:0, 2-16:1) [mitochondrial membrane] + CTP [mitochondrial membrane] + H+ [mitochondrial membrane] + 3.1141e-05 prot_G0V7Z0 [cytoplasm] -> diphosphate [mitochondrial membrane] + CDP-diacylglycerol (1-16:0, 2-16:1) [mitochondrial membrane] | several | - | G0V7Z0_NAUCC | -
CDP-diacylglycerol synthase (1-16:0, 2-16:1), mitochondrial membrane (reversible) (No1) | diphosphate [mitochondrial membrane] + CDP-diacylglycerol (1-16:0, 2-16:1) [mitochondrial membrane] + 3.1141e-05 prot_G0V7Z0 [cytoplasm] -> phosphatidate (1-16:0, 2-16:1) [mitochondrial membrane] + CTP [mitochondrial membrane] + H+ [mitochondrial membrane] | several | - | G0V7Z0_NAUCC | -
CDP-diacylglycerol synthase (1-16:1, 2-16:1), mitochondrial membrane (No1) | CTP [mitochondrial membrane] + H+ [mitochondrial membrane] + phosphatidate (1-16:1, 2-16:1) [mitochondrial membrane] + 3.1141e-05 prot_G0V7Z0 [cytoplasm] -> diphosphate [mitochondrial membrane] + CDP-diacylglycerol (1-16:1, 2-16:1) [mitochondrial membrane] | several | - | G0V7Z0_NAUCC | -
CDP-diacylglycerol synthase (1-16:1, 2-16:1), mitochondrial membrane (reversible) (No1) | diphosphate [mitochondrial membrane] + CDP-diacylglycerol (1-16:1, 2-16:1) [mitochondrial membrane] + 3.1141e-05 prot_G0V7Z0 [cytoplasm] -> CTP [mitochondrial membrane] + H+ [mitochondrial membrane] + phosphatidate (1-16:1, 2-16:1) [mitochondrial membrane] | several | - | G0V7Z0_NAUCC | -
CDP-diacylglycerol synthase (1-18:0, 2-16:1), mitochondrial membrane (No1) | CTP [mitochondrial membrane] + H+ [mitochondrial membrane] + phosphatidate (1-18:0, 2-16:1) [mitochondrial membrane] + 3.1141e-05 prot_G0V7Z0 [cytoplasm] -> diphosphate [mitochondrial membrane] + CDP-diacylglycerol (1-18:0, 2-16:1) [mitochondrial membrane] | several | - | G0V7Z0_NAUCC | -
CDP-diacylglycerol synthase (1-18:0, 2-16:1), mitochondrial membrane (reversible) (No1) | diphosphate [mitochondrial membrane] + CDP-diacylglycerol (1-18:0, 2-16:1) [mitochondrial membrane] + 3.1141e-05 prot_G0V7Z0 [cytoplasm] -> CTP [mitochondrial membrane] + H+ [mitochondrial membrane] + phosphatidate (1-18:0, 2-16:1) [mitochondrial membrane] | several | - | G0V7Z0_NAUCC | -
CDP-diacylglycerol synthase (1-18:1, 2-16:1), mitochondrial membrane (No1) | CTP [mitochondrial membrane] + H+ [mitochondrial membrane] + phosphatidate (1-18:1, 2-16:1) [mitochondrial membrane] + 3.1141e-05 prot_G0V7Z0 [cytoplasm] -> diphosphate [mitochondrial membrane] + CDP-diacylglycerol (1-18:1, 2-16:1) [mitochondrial membrane] | several | - | G0V7Z0_NAUCC | -
CDP-diacylglycerol synthase (1-18:1, 2-16:1), mitochondrial membrane (reversible) (No1) | diphosphate [mitochondrial membrane] + CDP-diacylglycerol (1-18:1, 2-16:1) [mitochondrial membrane] + 3.1141e-05 prot_G0V7Z0 [cytoplasm] -> CTP [mitochondrial membrane] + H+ [mitochondrial membrane] + phosphatidate (1-18:1, 2-16:1) [mitochondrial membrane] | several | - | G0V7Z0_NAUCC | -
CDP-diacylglycerol synthase (1-16:0, 2-18:1), mitochondrial membrane (No1) | CTP [mitochondrial membrane] + H+ [mitochondrial membrane] + phosphatidate (1-16:0, 2-18:1) [mitochondrial membrane] + 3.1141e-05 prot_G0V7Z0 [cytoplasm] -> diphosphate [mitochondrial membrane] + CDP-diacylglycerol (1-16:0, 2-18:1) [mitochondrial membrane] | several | - | G0V7Z0_NAUCC | -
CDP-diacylglycerol synthase (1-16:0, 2-18:1), mitochondrial membrane (reversible) (No1) | diphosphate [mitochondrial membrane] + CDP-diacylglycerol (1-16:0, 2-18:1) [mitochondrial membrane] + 3.1141e-05 prot_G0V7Z0 [cytoplasm] -> CTP [mitochondrial membrane] + H+ [mitochondrial membrane] + phosphatidate (1-16:0, 2-18:1) [mitochondrial membrane] | several | - | G0V7Z0_NAUCC | -
CDP-diacylglycerol synthase (1-16:1, 2-18:1), mitochondrial membrane (No1) | CTP [mitochondrial membrane] + H+ [mitochondrial membrane] + phosphatidate (1-16:1, 2-18:1) [mitochondrial membrane] + 3.1141e-05 prot_G0V7Z0 [cytoplasm] -> diphosphate [mitochondrial membrane] + CDP-diacylglycerol (1-16:1, 2-18:1) [mitochondrial membrane] | several | - | G0V7Z0_NAUCC | -
CDP-diacylglycerol synthase (1-16:1, 2-18:1), mitochondrial membrane (reversible) (No1) | diphosphate [mitochondrial membrane] + CDP-diacylglycerol (1-16:1, 2-18:1) [mitochondrial membrane] + 3.1141e-05 prot_G0V7Z0 [cytoplasm] -> CTP [mitochondrial membrane] + H+ [mitochondrial membrane] + phosphatidate (1-16:1, 2-18:1) [mitochondrial membrane] | several | - | G0V7Z0_NAUCC | -

Subsystem: Glycerophospholipid metabolism